# Histidine metabolism - Kangiella sediminilitoris
KEGG pathway ksd00340
Organism: Kangiella sediminilitoris (Prokaryotes > Bacteria > other Gammaproteobacteria > Kangiella)
Projected from a reference pathway through KEGG orthologs, so not all of it need apply to this organism.
Class: Metabolism > Amino acid metabolism

[Histidine degradation, histidine => N-formiminoglutamate => glutamate (module M00045, complete in this genome)]
1) L-Histidine => Urocanate. L-Histidine <=> Urocanate + Ammonia (R01168, EC 4.3.1.3). Catalysed by histidine ammonia-lyase: KS2013_2275, KS2013_955.
2) Urocanate => 4-Imidazolone-5-propanoate. 4-Imidazolone-5-propanoate <=> Urocanate + H2O (R02914, EC 4.2.1.49). Catalysed by urocanate hydratase: KS2013_956.
3) 4-Imidazolone-5-propanoate => N-Formimino-L-glutamate. 4-Imidazolone-5-propanoate + H2O <=> N-Formimino-L-glutamate (R02288, EC 3.5.2.7). Catalysed by imidazolonepropionase: KS2013_960.
4) N-Formimino-L-glutamate => N-Formyl-L-glutamate. N-Formimino-L-glutamate + H2O <=> N-Formyl-L-glutamate + Ammonia (R02286, EC 3.5.3.13). Catalysed by formimidoylglutamate deiminase: KS2013_961.
5) N-Formyl-L-glutamate => L-Glutamate. N-Formyl-L-glutamate + H2O <=> Formate + L-Glutamate (R00525, EC 3.5.1.68). Catalysed by N-formylglutamate deformylase: KS2013_958.

[Histidine biosynthesis, PRPP => histidine (module M00026, partly present)]
1) 5-Phospho-alpha-D-ribose 1-diphosphate <=> 1-(5-Phospho-D-ribosyl)-ATP. 1-(5-Phospho-D-ribosyl)-ATP + Diphosphate <=> ATP + 5-Phospho-alpha-D-ribose 1-diphosphate (R01071, EC 2.4.2.17). Catalysed by ATP phosphoribosyltransferase: KS2013_1524.
2) 1-(5-Phospho-D-ribosyl)-ATP => Phosphoribosyl-AMP. Reaction R04035. No gene is listed for this step.
3) Phosphoribosyl-AMP => 5-(5-Phospho-D-ribosylaminoformimino)-1-(5-phosphoribosyl)-imidazole-4-carboxamide. Reaction R04037. No gene is listed for this step.
4) 5-(5-Phospho-D-ribosylaminoformimino)-1-(5-phosphoribosyl)-imidazole-4-carboxamide => N-(5'-Phospho-D-1'-ribulosylformimino)-5-amino-1-(5''-phospho-D-ribosyl)-4-imidazolecarboxamide. Reaction R04640. No gene is listed for this step.
5) N-(5'-Phospho-D-1'-ribulosylformimino)-5-amino-1-(5''-phospho-D-ribosyl)-4-imidazolecarboxamide => D-erythro-1-(Imidazol-4-yl)glycerol 3-phosphate. N-(5'-Phospho-D-1'-ribulosylformimino)-5-amino-1-(5''-phospho-D-ribosyl)-4-imidazolecarboxamide + L-Glutamine <=> D-erythro-1-(Imidazol-4-yl)glycerol 3-phosphate + 1-(5'-Phosphoribosyl)-5-amino-4-imidazolecarboxamide + L-Glutamate (R04558, EC 4.3.2.10). Catalysed by imidazole glycerol-phosphate synthase subunit HisF: KS2013_1520; imidazole glycerol-phosphate synthase subunit HisH: KS2013_1521.
6) D-erythro-1-(Imidazol-4-yl)glycerol 3-phosphate => 3-(Imidazol-4-yl)-2-oxopropyl phosphate. D-erythro-1-(Imidazol-4-yl)glycerol 3-phosphate <=> 3-(Imidazol-4-yl)-2-oxopropyl phosphate + H2O (R03457, EC 4.2.1.19). Catalysed by imidazoleglycerol-phosphate dehydratase: KS2013_1522.
7) 3-(Imidazol-4-yl)-2-oxopropyl phosphate <=> L-Histidinol phosphate. L-Histidinol phosphate + 2-Oxoglutarate <=> 3-(Imidazol-4-yl)-2-oxopropyl phosphate + L-Glutamate (R03243, EC 2.6.1.9). Catalysed by histidinol-phosphate aminotransferase: KS2013_1482, KS2013_1523.
8) L-Histidinol phosphate => L-Histidinol. Reaction R03013. No gene is listed for this step.
9) L-Histidinol => L-Histidinal. L-Histidinol + NAD+ <=> L-Histidinal + NADH + H+ (R03012, EC 1.1.1.23). Catalysed by histidinol dehydrogenase: KS2013_1518.
10) L-Histidinal => L-Histidine. L-Histidinal + H2O + NAD+ <=> L-Histidine + NADH + H+ (R01163, EC 1.1.1.23). Catalysed by histidinol dehydrogenase: KS2013_1518.

[Further reactions]
- L-Glutamate + L-Cysteine => gamma-L-Glutamyl-L-cysteine. ATP + L-Glutamate + L-Cysteine <=> ADP + Orthophosphate + gamma-L-Glutamyl-L-cysteine (R00894, EC 6.3.2.2). Catalysed by glutamate---cysteine ligase: KS2013_697.
- L-Histidine => Hercynine. L-Histidine + 3 S-Adenosyl-L-methionine + H+ <=> Hercynine + 3 S-Adenosyl-L-homocysteine (R01169, EC 2.1.1.44). Catalysed by L-histidine Nalpha-methyltransferase: KS2013_1327.
- N-Formyl-L-aspartate => L-Aspartate. N-Formyl-L-aspartate + H2O <=> Formate + L-Aspartate (R00526, EC 3.5.1.15). Catalysed by aspartoacylase: KS2013_2190.

[Modules complete in this genome]
- Histidine degradation, histidine => N-formiminoglutamate => glutamate (M00045)
